Phosphonate and phosphinate metabolism - Bacteroides hominis Tbg-22
KEGG pathway bhom00440
Organism: Bacteroides hominis Tbg-22
Derived from the reference map by orthology, which does not show that the pathway is active here.
Only part of this genome's gene assignments is listed here.
Class: Metabolism > Metabolism of other amino acids

Reactions
- 2-Aminoethylphosphonate => Phosphonoacetaldehyde. 2-Aminoethylphosphonate + Pyruvate <=> Phosphonoacetaldehyde + L-Alanine (R04152, EC 2.6.1.37). Catalysed by 2-aminoethylphosphonate-pyruvate transaminase: phnW (OXB14_019960).
